A KEGG organism pathway
Organism: Ralstonia pickettii DTP0602 (Prokaryotes > Bacteria > Betaproteobacteria > Ralstonia)
Derived from the reference map by orthology, which does not show that the pathway is active here.

Reactions:
  2-Hydroxy-2,4-pentadienoate => 4-Hydroxy-2-oxopentanoate. 2-Hydroxy-2,4-pentadienoate + H2O <=> 4-Hydroxy-2-oxopentanoate (R02601, EC 4.2.1.80). Catalysed by 2-keto-4-pentenoate hydratase: N234_29175, N234_34805, N234_23035; 2-oxopent-4-enoate/cis-2-oxohex-4-enoate hydratase: N234_12215, N234_08150.
  4-Hydroxy-2-oxopentanoate => Pyruvate + Acetaldehyde. Acetaldehyde + Pyruvate <=> 4-Hydroxy-2-oxopentanoate (R00750, EC 4.1.3.39). Catalysed by 4-hydroxy 2-oxovalerate aldolase: N234_12195, N234_08170, N234_23020, N234_29155, N234_34815.
  Acetaldehyde => Acetyl-CoA. Acetaldehyde + CoA + NAD+ <=> Acetyl-CoA + NADH + H+ (R00228, EC 1.2.1.10). Catalysed by acetaldehyde dehydrogenase: N234_12200, N234_08165, N234_23025, N234_29160, N234_34810.
  2-Hydroxymuconate <=> gamma-Oxalocrotonate (R03966, EC 5.3.2.6). Catalysed by 4-oxalocrotonate tautomerase: N234_12205, N234_08160, N234_18065, N234_23240, N234_09400, N234_15590.
  gamma-Oxalocrotonate => 2-Hydroxy-2,4-pentadienoate. gamma-Oxalocrotonate <=> 2-Hydroxy-2,4-pentadienoate + CO2 (R02602, EC 4.1.1.77). Catalysed by 2-oxo-3-hexenedioate decarboxylase: N234_12210, N234_08155.

Name of this pathway: Dioxin degradation - Ralstonia pickettii DTP0602
KEGG pathway rpj00621
Class: Metabolism > Xenobiotics biodegradation and metabolism
